Organism: Lichenibacterium ramalinae. Proteins placed by automatic annotation (unreviewed entries).

Sub-pathway: (R)-pantoate from 3-methyl-2-oxobutanoate
Step 2 of 2: 2-dehydropantoate 2-reductase (EC 1.1.1.169). Genes: D3272_17000 (A0A4Q2R9T9), D3272_11905 (A0A4Q2RD05), D3272_05500 (A0A4Q2RIT7)
  (R)-pantoate + NADP(+) = 2-dehydropantoate + NADPH + H(+) [RHEA:16233]

Pathway: (R)-pantothenate biosynthesis (cofactor biosynthesis) in Lichenibacterium ramalinae.
